Organism: Lolium perenne
Source: MapMan bin assignment (PLAZA 5.0)

Phytosiderophore biosynthesis (15):
V3.Lp_chr1_0G18802, V3.Lp_chr7_0.1G1364, V3.Lp_chr3_0G22392, V3.Lp_chr2_0G372, V3.Lp_chr2_0G20526, V3.Lp_chr6_0G1040, V3.Lp_chr2_0G11380, V3.Lp_chr6_0G1052, V3.Lp_chr4_0G21974, V3.Lp_chr5_0G8316, V3.Lp_chr1_0G9596, V3.Lp_chr2_0G15308, V3.Lp_chr2_0G2382, V3.Lp_chr4_0G23712, V3.Lp_chr5_0G8288

Ferric cation-chelator transporter (21):
V3.Lp_chr7_0.1G4832, V3.Lp_chr2_0G14832, V3.Lp_chr2_0G18608, V3.Lp_chr2_0G14834, V3.Lp_chr2_0G24232, V3.Lp_chr2_0G18142, V3.Lp_chr3_0G9140, V3.Lp_chr3_0G17094, V3.Lp_chr2_0G20016, V3.Lp_chr6_0G2356, V3.Lp_chr2_0G18610, V3.Lp_chr6_0G12176, V3.Lp_chr1_0G6034, V3.Lp_chr2_0G18612, V3.Lp_chr3_0G18104, V3.Lp_chr1_0G5966, V3.Lp_chr2_0G14542, V3.Lp_chr6_0G12640, V3.Lp_chr2_0G18122, V3.Lp_chr6_0G2364, V3.Lp_chr2_0G18118

MapMan bin: Nutrient uptake > metal homeostasis > iron > chelation-based strategy uptake
Identifier: 25.4.2.2
Parent bin: Nutrient uptake > metal homeostasis > iron
Child terms with annotated genes: Nutrient uptake > metal homeostasis > iron > chelation-based strategy uptake > phytosiderophore biosynthesis (15); Nutrient uptake > metal homeostasis > iron > chelation-based strategy uptake > ferric cation-chelator transporter (YSL) (21)
